Organism: Saccharomonospora marina XMU15. Proteins placed by automatic annotation (unreviewed entries).

Sub-pathway: UDP from UMP (UMPK route)
Step 1 of 1: UMP kinase (EC 2.7.4.22). Genes: pyrH (SacmaDRAFT_1378, H5WZJ5)
  UMP + ATP = UDP + ADP [RHEA:24400]

Sub-pathway: CTP from UDP
Step 2 of 2: CTP synthase (glutamine hydrolyzing) (EC 6.3.4.2). Genes: pyrG (SacmaDRAFT_3465, H5WWS2)
  UTP + L-glutamine + ATP + H2O = CTP + L-glutamate + ADP + phosphate + 2 H(+) [RHEA:26426]
  L-glutamine + H2O = L-glutamate + NH4(+) [RHEA:15889]
  UTP + NH4(+) + ATP = CTP + ADP + phosphate + 2 H(+) [RHEA:16597]

Pathway: CTP biosynthesis via de novo pathway (pyrimidine metabolism) in Saccharomonospora marina XMU15.
